Pathway: Tyrosine metabolism - Leptothermofonsia sichuanensis
KEGG pathway lsk00350
Organism: Leptothermofonsia sichuanensis (Prokaryotes > Bacteria > Cyanobacteriota > Leptothermofonsia)
Genes are placed on KEGG's reference pathway by orthology. The organism may not use every step.
Class: Metabolism > Amino acid metabolism

[Tyrosine degradation, tyrosine => homogentisate (module M00044, partly present)]
1. L-Tyrosine <=> 3-(4-Hydroxyphenyl)pyruvate. L-Tyrosine + 2-Oxoglutarate <=> 3-(4-Hydroxyphenyl)pyruvate + L-Glutamate (R00734, EC 2.6.1.1, 2.6.1.9). Catalysed by aspartate aminotransferase: J5X98_16610; histidinol-phosphate aminotransferase: J5X98_17725.
2. 3-(4-Hydroxyphenyl)pyruvate => Homogentisate. 3-(4-Hydroxyphenyl)pyruvate + Oxygen <=> Homogentisate + CO2 (R02521, EC 1.13.11.27). Catalysed by 4-hydroxyphenylpyruvate dioxygenase: hppD (J5X98_09640), hppD (J5X98_20585).
3. Homogentisate => 4-Maleylacetoacetate. Homogentisate + Oxygen <=> 4-Maleylacetoacetate (R02519, EC 1.13.11.5). Catalysed by homogentisate 1,2-dioxygenase: J5X98_09635.
4. 4-Maleylacetoacetate => 4-Fumarylacetoacetate. Reaction R03181. No gene is listed for this step.
5. 4-Fumarylacetoacetate => Acetoacetate + Fumarate. Acetoacetate + Fumarate <=> 4-Fumarylacetoacetate + H2O (R01364, EC 3.7.1.2). Catalysed by fumarylacetoacetase: fahA (J5X98_12160).

[Further reactions]
  L-Tyrosine <=> Phenol. L-Tyrosine + H2O <=> Phenol + Pyruvate + Ammonia (R00728, EC 4.1.99.2). Catalysed by tyrosine phenol-lyase: J5X98_22205.
  Succinate semialdehyde => Succinate. Succinate semialdehyde + NAD+ + H2O <=> Succinate + NADH + H+ (R00713, EC 1.2.1.16). Catalysed by succinate-semialdehyde dehydrogenase / glutarate-semialdehyde dehydrogenase: J5X98_03280.
  Succinate semialdehyde => Succinate. Succinate semialdehyde + NADP+ + H2O <=> Succinate + NADPH + H+ (R00714, EC 1.2.1.16, 1.2.1.79). Catalysed by succinate-semialdehyde dehydrogenase / glutarate-semialdehyde dehydrogenase: J5X98_03280.
  3,4-Dihydroxyphenylethyleneglycol <=> 3,4-Dihydroxymandelaldehyde. 3,4-Dihydroxyphenylethyleneglycol + NAD+ <=> 3,4-Dihydroxymandelaldehyde + NADH + H+ (R04880, EC 1.1.1.1). Catalysed by alcohol dehydrogenase, propanol-preferring: J5X98_09975.
